Organism: Lolium perenne
Source: MapMan bin assignment (PLAZA 5.0)

Genes assigned to this bin (4):
V3.Lp_chr4_0G25232, V3.Lp_chr4_0G7018, V3.Lp_chr5_0G7874, V3.Lp_chr1_0G17716

MapMan bin: Solute transport > carrier-mediated transport > CDF superfamily > CaCA family > cation:calcium cation exchanger (CCX)
Identifier: 24.2.9.1.2
Parent bin: Solute transport > carrier-mediated transport > CDF superfamily > CaCA family
